Organism: Arabidopsis thaliana
Source: MapMan bin assignment (PLAZA 5.0)

Genes assigned to this bin (2):
- AT3G20650 (mRNA capping enzyme family protein)
- AT3G52210 (S-adenosyl-L-methionine-dependent methyltransferases superfamily protein)

MapMan bin: RNA processing > RNA 5'-end capping > mRNA cap methyltransferase
Identifier: 16.1.2
Parent bin: RNA processing > RNA 5'-end capping
